A KEGG organism pathway
Organism: Ligilactobacillus animalis (Prokaryotes > Bacteria > Bacilli > Ligilactobacillus)
The steps and any description are KEGG's general ones. This genome's genes are matched to them by orthology.
Only part of this genome's gene assignments is listed here.

Reaction sequence 1 (genes listed for only part of it):
(1) L-Glutamate => L-Glutamyl 5-phosphate. ATP + L-Glutamate <=> ADP + L-Glutamyl 5-phosphate (R00239, EC 2.7.2.11). Catalysed by glutamate 5-kinase: proB (FAX13_01140).
(2) L-Glutamyl 5-phosphate => L-Glutamate 5-semialdehyde. Reaction R03313.
(3) L-Glutamate 5-semialdehyde <=> (S)-1-Pyrroline-5-carboxylate. L-Glutamate 5-semialdehyde <=> (S)-1-Pyrroline-5-carboxylate + H2O (R03314). Non-enzymatic.
(4) (S)-1-Pyrroline-5-carboxylate <=> L-Proline. L-Proline + NADP+ <=> (S)-1-Pyrroline-5-carboxylate + NADPH + H+ (R01251, EC 1.5.1.2). Catalysed by pyrroline-5-carboxylate reductase: proC (FAX13_01900).

Further reactions:
* Agmatine => Putrescine. Agmatine + H2O <=> Putrescine + Urea (R01157, EC 3.5.3.11). Catalysed by agmatinase: FAX13_08720.
* (S)-1-Pyrroline-5-carboxylate <=> L-Proline. L-Proline + NAD+ <=> (S)-1-Pyrroline-5-carboxylate + NADH + H+ (R01248, EC 1.5.1.2). Catalysed by pyrroline-5-carboxylate reductase: proC.
* L-1-Pyrroline-3-hydroxy-5-carboxylate => Hydroxyproline. Hydroxyproline + NAD+ <=> L-1-Pyrroline-3-hydroxy-5-carboxylate + NADH + H+ (R03291, EC 1.5.1.2). Catalysed by pyrroline-5-carboxylate reductase: proC.
* L-1-Pyrroline-3-hydroxy-5-carboxylate => Hydroxyproline. Hydroxyproline + NADP+ <=> L-1-Pyrroline-3-hydroxy-5-carboxylate + NADPH + H+ (R03293, EC 1.5.1.2). Catalysed by pyrroline-5-carboxylate reductase: proC.

This pathway is Arginine and proline metabolism - Ligilactobacillus animalis.
KEGG pathway lani00330
Class: Metabolism > Amino acid metabolism

Modules complete in this genome:
* Proline biosynthesis, glutamate => proline (M00015)
